MapMan bin: DNA damage response > nucleotide excision repair (NER) > DNA repair endonuclease (XPG)
Species: Oryza sativa Kitaake
Database: MapMan bin assignment (PLAZA 5.0)
Identifier: 14.6.5
Parent bin: DNA damage response > nucleotide excision repair (NER)

Genes assigned to this bin (1):
- OsKitaake03g080600
